Phosphatidylethanolamine biosynthesis in Sneathiella litorea

Class: Phospholipid metabolism. Proteins placed by automatic annotation (unreviewed entries).

Sub-pathway: phosphatidylethanolamine from CDP-diacylglycerol
Step 2 of 2: phosphatidylserine decarboxylase (EC 4.1.1.65). Genes: psd (GQE98_08095, A0A6L8W7V3)
  a 1,2-diacyl-sn-glycero-3-phospho-L-serine + H(+) = a 1,2-diacyl-sn-glycero-3-phosphoethanolamine + CO2 [RHEA:20828]
